One subsystem of Gut microbiome atlas model msp_1194, a genome-scale metabolic model of unclassified Lachnoclostridium (metagenomic species pangenome msp_1194): 11 reactions.
The model file names no subsystems; reactions are grouped by the subsystem or pathway that their identifiers have in BiGG, VMH, KEGG or MetaCyc, so a group may be only a fragment of its pathway.

reaction | equation | compartment | EC | gene rule | PMID
Palmitoyl-CoA:oxygen 2-oxidoreductase | FADH2 + (2E)-Hexadecenoyl-CoA → FAD + Palmitoyl-CoA | cytosol | 1.3.3.6, 1.3.99.3, 1.3.99.13, 1.3.99.- | - | -
(S)-3-Hydroxybutanoyl-CoA:NAD+ oxidoreductase | NADH + H+ + Acetoacetyl-CoA → NAD + (S)-3-Hydroxybutyryl-CoA | cytosol | 1.1.1.35, 1.1.1.211 | - | -
(S)-3-Hydroxybutanoyl-CoA hydro-lyase | (S)-3-Hydroxybutyryl-CoA ⇌ H2O + Crotonyl-CoA | cytosol | 4.2.1.17 | - | -
Butanoyl-CoA:oxygen 2-oxidoreductase | Crotonyl-CoA + FADH2 → FAD + Butyryl-CoA | cytosol | 1.3.3.6, 1.3.99.2, 1.3.99.3, 1.3.99.- | - | -
Octanoyl-CoA:oxygen 2-oxidoreductase | FADH2 + (2E)-Octenoyl-CoA → FAD + Octanoyl-CoA | cytosol | 1.3.3.6, 1.3.99.3, 1.3.99.13, 1.3.99.- | - | -
Lauroyl-CoA:(acceptor) 2,3-oxidoreductase | FADH2 + (2E)-Dodecenoyl-CoA → FAD + Lauroyl-CoA | cytosol | 1.3.3.6, 1.3.99.3, 1.3.99.13, 1.3.99.- | - | -
Tetradecanoyl-CoA:(acceptor) 2,3-oxidoreductase | FADH2 + (2E)-Tetradecenoyl-CoA → FAD + Myristoyl-CoA | cytosol | 1.3.3.6, 1.3.99.3, 1.3.99.13, 1.3.99.- | - | -
Hexanoyl-CoA:(acceptor) 2,3-oxidoreductase | FADH2 + (2E)-Hexenoyl-CoA → FAD + Hexanoyl-CoA | cytosol | 1.3.3.6, 1.3.99.2, 1.3.99.3, 1.3.99.13, 1.3.99.- | - | -
Decanoyl-CoA:(acceptor) 2,3-oxidoreductase | FADH2 + (2E)-Decenoyl-CoA → FAD + Decanoyl-CoA | cytosol | 1.3.3.6, 1.3.99.3, 1.3.99.13, 1.3.99.- | - | -
primary_alcohol:NAD+ oxidoreductase | NADH + H+ + RCHO → NAD + 1-Alcohol | cytosol | 1.1.1.1, 1.1.1.71 | - | -
Rubredoxin:NAD+ oxidoreductase | NAD + Reduced rubredoxin ⇌ NADH + H+ + Oxidized rubredoxin | cytosol | 1.18.1.1, 1.18.1.4 | - | -

Subsystem: Fatty Acid Degradation